1973155.3 (emmamglass/bacterialvaginosis_interactions): Valine, leucine and isoleucine biosynthesis
Organism: Gardnerella sp. DNF01162
3 reactions and 3 genes.
The model file names no subsystems; reactions are grouped by the subsystem or pathway that their identifiers have in BiGG, VMH, KEGG or MetaCyc, so a group may be only a fragment of its pathway.
The model names genes by KEGG entries, such as gva:HMPREF0424_0819. These are probably homologs, not this organism's own genes.

1. Valine--Pyruvate Aminotransferase (rxn29946_c), EC 2.6.1.66
   L-Valine + Pyruvate <-> 3-Methyl-2-oxobutanoate + L-Alanine  (cytosol)
   Genes: gva:HMPREF0424_0819 or gva:HMPREF0424_1311

2. Acetolactate Synthase (rxn27667_c), EC 2.2.1.6
   Pyruvate + H+ + 2-Oxobutyrate <-> CO2 + 2-Aceto-2-hydroxybutanoate  (cytosol)
   Genes: gva:HMPREF0424_1043

3. (S)-2-acetolactate pyruvate-lyase (carboxylating) (rxn30334_c), EC 2.2.1.6, 4.1.3.18
   2 Pyruvate + H+ -> CO2 + (2S)-2-hydroxy-2-methyl-3-oxobutanoate  (cytosol)
   Genes: gva:HMPREF0424_1043